ADP-L-glycero-beta-D-manno-heptose biosynthesis in Veillonella denticariosi JCM 15641

Class: Nucleotide-sugar biosynthesis. Proteins placed by automatic annotation (unreviewed entries).

Sub-pathway: ADP-L-glycero-beta-D-manno-heptose from D-glycero-beta-D-manno-heptose 7-phosphate
Step 3 of 4: D-glycero-beta-D-manno-heptose 1-phosphate adenylyltransferase (EC 2.7.7.70); D-glycero-beta-D-manno-heptose-7-phosphate kinase (EC 2.7.1.167). Genes: hldE (VEHSUH05_06150, A0A2S7Z6T4)
  D-glycero-beta-D-manno-heptose 1-phosphate + ATP + H(+) = ADP-D-glycero-beta-D-manno-heptose + diphosphate [RHEA:27465]
  D-glycero-beta-D-manno-heptose 7-phosphate + ATP = D-glycero-beta-D-manno-heptose 1,7-bisphosphate + ADP + H(+) [RHEA:27473]
Step 4 of 4: ADP-glyceromanno-heptose 6-epimerase (EC 5.1.3.20). Genes: rfaD (VEHSUH05_06155, A0A2S7Z6P7)
  ADP-D-glycero-beta-D-manno-heptose = ADP-L-glycero-beta-D-manno-heptose [RHEA:17577]
